Organism: Eptatretus burgeri. Proteins placed by automatic annotation (unreviewed entries).

Member: carnitine O-palmitoyltransferase (EC 2.3.1.21). Genes: ENSEBUG00000014657.1 (A0A8C4R286)
  (R)-carnitine + hexadecanoyl-CoA = O-hexadecanoyl-(R)-carnitine + CoA [RHEA:12661]
Member: enoyl-CoA hydratase (EC 4.2.1.17); long-chain-3-hydroxyacyl-CoA dehydrogenase (EC 1.1.1.211). Genes: ENSEBUG00000003229.1 (A0A8C4NCM3)
  a (3S)-3-hydroxyacyl-CoA = a (2E)-enoyl-CoA + H2O [RHEA:16105]
  a 4-saturated-(3S)-3-hydroxyacyl-CoA = a (3E)-enoyl-CoA + H2O [RHEA:20724]
  (3S)-hydroxyhexadecanoyl-CoA + NAD(+) = 3-oxohexadecanoyl-CoA + NADH + H(+) [RHEA:31159]
  (3S)-hydroxydecanoyl-CoA + NAD(+) = 3-oxodecanoyl-CoA + NADH + H(+) [RHEA:31187]
  (3S)-hydroxyhexadecanoyl-CoA = (2E)-hexadecenoyl-CoA + H2O [RHEA:31163]
  (3S)-hydroxyoctanoyl-CoA + NAD(+) = 3-oxooctanoyl-CoA + NADH + H(+) [RHEA:31195]
  (3S)-hydroxyoctanoyl-CoA = (2E)-octenoyl-CoA + H2O [RHEA:31199]
  (3S)-3-hydroxydodecanoyl-CoA + NAD(+) = 3-oxododecanoyl-CoA + NADH + H(+) [RHEA:31179]
  (3S)-3-hydroxydodecanoyl-CoA = (2E)-dodecenoyl-CoA + H2O [RHEA:31075]
  (3S)-hydroxytetradecanoyl-CoA + NAD(+) = 3-oxotetradecanoyl-CoA + NADH + H(+) [RHEA:31167]
  1'-[1,2-di-(9Z,12Z-octadecadienoyl)-sn-glycero-3-phospho]-3'-[1-(9Z,12Z-octadecadienoyl)-sn-glycero-3-phospho]-glycerol + (9Z)-octadecenoyl-CoA = 1'-[1,2-di-(9Z,12Z-octadecadienoyl)-sn-glycero-3-phospho]-3'-[1-(9Z,12Z-octadecadienoyl)-2-(9Z-octadecenoyl)-sn-glycero-3-phospho]-glycerol + CoA [RHEA:43676]
  1'-[1,2-di-(9Z,12Z-octadecadienoyl)-sn-glycero-3-phospho]-3'-[1-(9Z,12Z-octadecadienoyl)-sn-glycero-3-phospho]-glycerol + hexadecanoyl-CoA = 1'-[1,2-di-(9Z,12Z-octadecadienoyl)-sn-glycero-3-phospho]-3'-[1-(9Z,12Z-octadecadienoyl)-2-hexadecanoyl-sn-glycero-3-phospho]-glycerol + CoA [RHEA:43680]
  a long-chain (3S)-3-hydroxy fatty acyl-CoA + NAD(+) = a long-chain 3-oxo-fatty acyl-CoA + NADH + H(+) [RHEA:52656]
  1'-[1,2-di-(9Z,12Z-octadecadienoyl)-sn-glycero-3-phospho]-3'-[1-(9Z,12Z-octadecadienoyl)-sn-glycero-3-phospho]-glycerol + (9Z,12Z)-octadecadienoyl-CoA = 1',3'-bis-[1,2-di-(9Z,12Z-octadecadienoyl)-sn-glycero-3-phospho]-glycerol + CoA [RHEA:43672]
Member: carnitine O-octanoyltransferase (EC 2.3.1.137). Genes: ENSEBUG00000003607.1 (A0A8C4NDX3)
  octanoyl-CoA + (R)-carnitine = O-octanoyl-(R)-carnitine + CoA [RHEA:17177]
  4,8-dimethylnonanoyl-CoA + (R)-carnitine = O-4,8-dimethylnonanoyl-(R)-carnitine + CoA [RHEA:44860]
Member. Genes: ENSEBUG00000009139.1 (A0A8C4QFA4), ENSEBUG00000012957.1 (A0A8C4QX66), ENSEBUG00000013648.1 (A0A8C4WZR7)
  4,8-dimethylnonanoyl-CoA + (R)-carnitine = O-4,8-dimethylnonanoyl-(R)-carnitine + CoA [RHEA:44860]
Other members. Genes: ENSEBUG00000000366.1 (A0A8C4N7G6), ENSEBUG00000006189.1 (A0A8C4WS76)

Pathway: fatty acid beta-oxidation (lipid metabolism) in Eptatretus burgeri.
